One subsystem of AGORA2 Serratia fonticola GS2, a genome-scale metabolic model of Serratia fonticola GS2, version 2.01: 18 reactions and 8 genes.

- L-alanyl-L-aspartate + H2O <=> L-alanine + L-aspartate in the cytosol. Hydrolysis of L-alanyl-L-aspartate (EC 3.4.11.23), encoded by (Serratia_fonticola_GS2__.RAST.CDS.2414 or Serratia_fonticola_GS2__.RAST.CDS.5153) or (Serratia_fonticola_GS2__.RAST.CDS.1811 or Serratia_fonticola_GS2__.RAST.CDS.1292) or Serratia_fonticola_GS2__.RAST.CDS.2762 or Serratia_fonticola_GS2__.RAST.CDS.1879 or Serratia_fonticola_GS2__.RAST.CDS.2559 or Serratia_fonticola_GS2__.RAST.CDS.4944 or Serratia_fonticola_GS2__.RAST.CDS.2559.
- L-alanyl-L-glutamine + H2O <=> L-alanine + L-glutamine in the cytosol. Hydrolysis of L-alanyl-L-glutamine (EC 3.4.11.23), encoded by (Serratia_fonticola_GS2__.RAST.CDS.5153 or Serratia_fonticola_GS2__.RAST.CDS.2414) or (Serratia_fonticola_GS2__.RAST.CDS.1811 or Serratia_fonticola_GS2__.RAST.CDS.1292) or Serratia_fonticola_GS2__.RAST.CDS.2762 or Serratia_fonticola_GS2__.RAST.CDS.1879 or Serratia_fonticola_GS2__.RAST.CDS.2559 or Serratia_fonticola_GS2__.RAST.CDS.4944 or Serratia_fonticola_GS2__.RAST.CDS.2559.
- L-alanyl-L-glutamate + H2O <=> L-alanine + L-glutamate in the cytosol. Hydrolysis of L-alanyl-L-glutamate (EC 3.4.11.23), encoded by (Serratia_fonticola_GS2__.RAST.CDS.5153 or Serratia_fonticola_GS2__.RAST.CDS.2414) or (Serratia_fonticola_GS2__.RAST.CDS.1292 or Serratia_fonticola_GS2__.RAST.CDS.1811) or Serratia_fonticola_GS2__.RAST.CDS.2762 or Serratia_fonticola_GS2__.RAST.CDS.1879 or Serratia_fonticola_GS2__.RAST.CDS.2559 or Serratia_fonticola_GS2__.RAST.CDS.4944 or Serratia_fonticola_GS2__.RAST.CDS.2559.
- L-alanylglycine + H2O <=> L-alanine + Glycine in the cytosol. Hydrolysis of L-alanylglycine (EC 3.4.11.23), encoded by (Serratia_fonticola_GS2__.RAST.CDS.2414 or Serratia_fonticola_GS2__.RAST.CDS.5153) or (Serratia_fonticola_GS2__.RAST.CDS.1292 or Serratia_fonticola_GS2__.RAST.CDS.1811) or Serratia_fonticola_GS2__.RAST.CDS.2762 or Serratia_fonticola_GS2__.RAST.CDS.1879 or Serratia_fonticola_GS2__.RAST.CDS.2559 or Serratia_fonticola_GS2__.RAST.CDS.4944 or Serratia_fonticola_GS2__.RAST.CDS.2559.
- L-alanyl-L-histidine + H2O <=> L-alanine + L-histidine in the cytosol. Hydrolysis of L-alanyl-L-histidine (EC 3.4.11.23), encoded by (Serratia_fonticola_GS2__.RAST.CDS.2414 or Serratia_fonticola_GS2__.RAST.CDS.5153) or (Serratia_fonticola_GS2__.RAST.CDS.1292 or Serratia_fonticola_GS2__.RAST.CDS.1811) or Serratia_fonticola_GS2__.RAST.CDS.2762 or Serratia_fonticola_GS2__.RAST.CDS.1879 or Serratia_fonticola_GS2__.RAST.CDS.2559 or Serratia_fonticola_GS2__.RAST.CDS.4944 or Serratia_fonticola_GS2__.RAST.CDS.2559.
- L-alanyl-L-leucine + H2O <=> L-alanine + L-leucine in the cytosol. Hydrolysis of L-alanyl-L-leucine (EC 3.4.11.23), encoded by (Serratia_fonticola_GS2__.RAST.CDS.2414 or Serratia_fonticola_GS2__.RAST.CDS.5153) or (Serratia_fonticola_GS2__.RAST.CDS.1292 or Serratia_fonticola_GS2__.RAST.CDS.1811) or Serratia_fonticola_GS2__.RAST.CDS.2762 or Serratia_fonticola_GS2__.RAST.CDS.1879 or Serratia_fonticola_GS2__.RAST.CDS.2559 or Serratia_fonticola_GS2__.RAST.CDS.4944 or Serratia_fonticola_GS2__.RAST.CDS.2559.
- L-alanyl-L-threonine + H2O <=> L-alanine + L-threonine in the cytosol. Hydrolysis of L-alanyl-L-threonine (EC 3.4.11.23), encoded by (Serratia_fonticola_GS2__.RAST.CDS.2414 or Serratia_fonticola_GS2__.RAST.CDS.5153) or (Serratia_fonticola_GS2__.RAST.CDS.1292 or Serratia_fonticola_GS2__.RAST.CDS.1811) or Serratia_fonticola_GS2__.RAST.CDS.2762 or Serratia_fonticola_GS2__.RAST.CDS.1879 or Serratia_fonticola_GS2__.RAST.CDS.2559 or Serratia_fonticola_GS2__.RAST.CDS.4944 or Serratia_fonticola_GS2__.RAST.CDS.2559.
- H2O + L-methionyl-L-alanine <=> L-alanine + L-methionine in the cytosol. Hydrolysis of L-methionyl-L-alanine (EC 3.4.11.23), encoded by (Serratia_fonticola_GS2__.RAST.CDS.2414 or Serratia_fonticola_GS2__.RAST.CDS.5153) or (Serratia_fonticola_GS2__.RAST.CDS.1811 or Serratia_fonticola_GS2__.RAST.CDS.1292) or Serratia_fonticola_GS2__.RAST.CDS.2762 or Serratia_fonticola_GS2__.RAST.CDS.1879 or Serratia_fonticola_GS2__.RAST.CDS.2559 or Serratia_fonticola_GS2__.RAST.CDS.4944 or Serratia_fonticola_GS2__.RAST.CDS.2559.
- Glycyl-L-methionine + H2O <=> Glycine + L-methionine in the cytosol. Hydrolysis of Glycyl-L-methionine (EC 3.4.11.23), encoded by (Serratia_fonticola_GS2__.RAST.CDS.5153 or Serratia_fonticola_GS2__.RAST.CDS.2414) or (Serratia_fonticola_GS2__.RAST.CDS.1811 or Serratia_fonticola_GS2__.RAST.CDS.1292) or Serratia_fonticola_GS2__.RAST.CDS.2762 or Serratia_fonticola_GS2__.RAST.CDS.1879 or Serratia_fonticola_GS2__.RAST.CDS.2559 or Serratia_fonticola_GS2__.RAST.CDS.4944 or Serratia_fonticola_GS2__.RAST.CDS.2559.
- Glycyl-L-asparagine + H2O <=> L-asparagine + Glycine in the cytosol. Hydrolysis of Glycyl-L-asparagine (EC 3.4.11.23), encoded by (Serratia_fonticola_GS2__.RAST.CDS.2414 or Serratia_fonticola_GS2__.RAST.CDS.5153) or (Serratia_fonticola_GS2__.RAST.CDS.1811 or Serratia_fonticola_GS2__.RAST.CDS.1292) or Serratia_fonticola_GS2__.RAST.CDS.2762 or Serratia_fonticola_GS2__.RAST.CDS.1879 or Serratia_fonticola_GS2__.RAST.CDS.2559 or Serratia_fonticola_GS2__.RAST.CDS.4944 or Serratia_fonticola_GS2__.RAST.CDS.2559.
- Glycyl-L-aspartate + H2O <=> L-aspartate + Glycine in the cytosol. Hydrolysis of Glycyl-L-aspartate (EC 3.4.11.23), encoded by (Serratia_fonticola_GS2__.RAST.CDS.2414 or Serratia_fonticola_GS2__.RAST.CDS.5153) or (Serratia_fonticola_GS2__.RAST.CDS.1292 or Serratia_fonticola_GS2__.RAST.CDS.1811) or Serratia_fonticola_GS2__.RAST.CDS.2762 or Serratia_fonticola_GS2__.RAST.CDS.1879 or Serratia_fonticola_GS2__.RAST.CDS.2559 or Serratia_fonticola_GS2__.RAST.CDS.4944 or Serratia_fonticola_GS2__.RAST.CDS.2559.
- Glycyl-L-glutamine + H2O <=> L-glutamine + Glycine in the cytosol. Hydrolysis of Glycyl-L-glutamine (EC 3.4.11.23), encoded by (Serratia_fonticola_GS2__.RAST.CDS.5153 or Serratia_fonticola_GS2__.RAST.CDS.2414) or (Serratia_fonticola_GS2__.RAST.CDS.1811 or Serratia_fonticola_GS2__.RAST.CDS.1292) or Serratia_fonticola_GS2__.RAST.CDS.2762 or Serratia_fonticola_GS2__.RAST.CDS.1879 or Serratia_fonticola_GS2__.RAST.CDS.2559 or Serratia_fonticola_GS2__.RAST.CDS.4944 or Serratia_fonticola_GS2__.RAST.CDS.2559.
- Glycyl-L-glutamate + H2O <=> L-glutamate + Glycine in the cytosol. Hydrolysis of Glycyl-L-glutamate (EC 3.4.11.23), encoded by (Serratia_fonticola_GS2__.RAST.CDS.2414 or Serratia_fonticola_GS2__.RAST.CDS.5153) or (Serratia_fonticola_GS2__.RAST.CDS.1811 or Serratia_fonticola_GS2__.RAST.CDS.1292) or Serratia_fonticola_GS2__.RAST.CDS.2762 or Serratia_fonticola_GS2__.RAST.CDS.1879 or Serratia_fonticola_GS2__.RAST.CDS.2559 or Serratia_fonticola_GS2__.RAST.CDS.4944 or Serratia_fonticola_GS2__.RAST.CDS.2559.
- Glycylleucine + H2O <=> Glycine + L-leucine in the cytosol. Hydrolysis of Glycylleucine (EC 3.4.11.2), encoded by (Serratia_fonticola_GS2__.RAST.CDS.2414 or Serratia_fonticola_GS2__.RAST.CDS.5153) or (Serratia_fonticola_GS2__.RAST.CDS.1292 or Serratia_fonticola_GS2__.RAST.CDS.1811) or Serratia_fonticola_GS2__.RAST.CDS.2762 or Serratia_fonticola_GS2__.RAST.CDS.1879 or Serratia_fonticola_GS2__.RAST.CDS.2559 or Serratia_fonticola_GS2__.RAST.CDS.4944 or Serratia_fonticola_GS2__.RAST.CDS.2559.
- Glycylphenylalanine + H2O <=> Glycine + L-phenylalanine in the cytosol. Hydrolysis of Glycylphenylalanine (EC 3.4.11.2), encoded by (Serratia_fonticola_GS2__.RAST.CDS.2414 or Serratia_fonticola_GS2__.RAST.CDS.5153) or (Serratia_fonticola_GS2__.RAST.CDS.1811 or Serratia_fonticola_GS2__.RAST.CDS.1292) or Serratia_fonticola_GS2__.RAST.CDS.2762 or Serratia_fonticola_GS2__.RAST.CDS.1879 or Serratia_fonticola_GS2__.RAST.CDS.2559 or Serratia_fonticola_GS2__.RAST.CDS.4944 or Serratia_fonticola_GS2__.RAST.CDS.2559.
- Glycylproline + H2O <=> Glycine + L-proline in the cytosol. Hydrolysis of Prolylglycine (EC 3.4.13.18), encoded by (Serratia_fonticola_GS2__.RAST.CDS.2414 or Serratia_fonticola_GS2__.RAST.CDS.5153) or (Serratia_fonticola_GS2__.RAST.CDS.1292 or Serratia_fonticola_GS2__.RAST.CDS.1811) or Serratia_fonticola_GS2__.RAST.CDS.2762 or Serratia_fonticola_GS2__.RAST.CDS.1879 or Serratia_fonticola_GS2__.RAST.CDS.2559 or Serratia_fonticola_GS2__.RAST.CDS.4944 or Serratia_fonticola_GS2__.RAST.CDS.2559.
- Glycyl-L-tyrosine + H2O <=> Glycine + L-tyrosine in the cytosol. Hydrolysis of Glycyl-L-tyrosine (EC 3.4.11.23), encoded by (Serratia_fonticola_GS2__.RAST.CDS.2414 or Serratia_fonticola_GS2__.RAST.CDS.5153) or (Serratia_fonticola_GS2__.RAST.CDS.1811 or Serratia_fonticola_GS2__.RAST.CDS.1292) or Serratia_fonticola_GS2__.RAST.CDS.2762 or Serratia_fonticola_GS2__.RAST.CDS.1879 or Serratia_fonticola_GS2__.RAST.CDS.2559 or Serratia_fonticola_GS2__.RAST.CDS.4944 or Serratia_fonticola_GS2__.RAST.CDS.2559.
- Gly-Cys + H2O => L-cysteine + Glycine in the cytosol. Gly-Cys aminopeptidase, encoded by (Serratia_fonticola_GS2__.RAST.CDS.5153 or Serratia_fonticola_GS2__.RAST.CDS.2414) or (Serratia_fonticola_GS2__.RAST.CDS.1811 or Serratia_fonticola_GS2__.RAST.CDS.1292) or Serratia_fonticola_GS2__.RAST.CDS.2762 or Serratia_fonticola_GS2__.RAST.CDS.1879 or Serratia_fonticola_GS2__.RAST.CDS.2559 or Serratia_fonticola_GS2__.RAST.CDS.4944 or Serratia_fonticola_GS2__.RAST.CDS.2559.

Subsystem: Peptide metabolism